Protoporphyrin-IX biosynthesis in Blastococcus colisei

Class: Porphyrin-containing compound metabolism. Proteins placed by automatic annotation (unreviewed entries).

Sub-pathway: 5-aminolevulinate from L-glutamyl-tRNA(Glu)
Step 1 of 2: glutamyl-tRNA reductase (EC 1.2.1.70). Genes: hemA (FHU33_0626, A0A543PB02)
  (S)-4-amino-5-oxopentanoate + tRNA(Glu) + NADP(+) = L-glutamyl-tRNA(Glu) + NADPH + H(+) [RHEA:12344]
Step 2 of 2: glutamate-1-semialdehyde 2,1-aminomutase (EC 5.4.3.8). Genes: hemL (FHU33_0631, A0A543PB03)
  (S)-4-amino-5-oxopentanoate = 5-aminolevulinate [RHEA:14265]

Sub-pathway: coproporphyrinogen-III from 5-aminolevulinate
Step 1 of 4: porphobilinogen synthase (EC 4.2.1.24). Genes: FHU33_0629 (A0A543PB18)
  2 5-aminolevulinate = porphobilinogen + 2 H2O + H(+) [RHEA:24064]
Step 4 of 4: uroporphyrinogen decarboxylase (EC 4.1.1.37). Genes: hemE (FHU33_1733, A0A543PE30)
  uroporphyrinogen III + 4 H(+) = coproporphyrinogen III + 4 CO2 [RHEA:19865]
